Sulfolobus islandicus HVE10/4

Carbohydrate-active enzymes of this genome, by CAZy family (locus or protein name [GenBank protein]).
Taxonomy ID: 930943
Lineage: cellular organisms; Archaea; TACK group; Thermoproteota; Thermoprotei; Sulfolobales; Sulfolobaceae; Sulfolobus; Sulfolobus islandicus
Glycoside Hydrolases (GH) in 26 proteins; GlycosylTransferases (GT) in 41 proteins; Carbohydrate Esterases (CE) in 2 proteins; Carbohydrate-Binding Modules (CBM) in 2 proteins

GH1 (1): SiH_2277 [ADX83617.1]
GH2 (1): SiH_2259 [ADX83600.1]
GH3 (1): SiH_2262 [ADX83603.1]
GH5 (1): SiH_2292 [ADX83632.1]
GH12 (2): SiH_0339 [ADX81710.1]; SiH_0385 [ADX81754.1]
GH13 (1): SiH_0855 [ADX82208.1]
GH15 (5): SiH_1180 [ADX82529.1]; SiH_1025 [ADX82374.1]; SiH_2508 [ADX83845.1]; SiH_2519 [ADX83856.1]; SiH_0268 [ADX81640.1]
GH29 (1): SiH_2241 [ADX83582.1]
GH31 (2): SiH_2248 [ADX83589.1]; SiH_2275 [ADX83615.1]
GH36 (1): SiH_2182 [ADX83523.1]
GH38 (1): SiH_2291 [ADX83631.1]
GH57 (2): SiH_1020 [ADX82369.1]; SiH_1182 [ADX82531.1]
GH78 (1): SiH_2270 [ADX83610.1]
GH116 (3): SiH_2258 [ADX83599.1]; SiH_2592 [ADX83929.1]; SiH_0384 [ADX81753.1]
GH170 (1): SiH_0950 [ADX82303.1]
GT2 (16): SiH_0462 [ADX81827.1]; SiH_0529 [ADX81892.1]; SiH_0468 [ADX81833.1]; SiH_0455 [ADX81820.1]; SiH_2072 [ADX83416.1]; SiH_0388 [ADX81757.1]; SiH_2296 [ADX83636.1]; SiH_2062 [ADX83406.1]; SiH_0456 [ADX81821.1]; SiH_0188 [ADX81560.1]; SiH_0452 [ADX81817.1]; SiH_0473 [ADX81838.1]; SiH_0479 [ADX81844.1]; SiH_1958 [ADX83304.1]; SiH_0454 (fragment) [ADX81819.1]; SiH_0718 [ADX82075.1]
GT4 (20): SiH_1421 [ADX82769.1]; SiH_2660 [ADX83997.1]; SiH_0451 [ADX81816.1]; SiH_0972 [ADX82324.1]; SiH_0460 [ADX81825.1]; SiH_0453 [ADX81818.1]; SiH_0467 [ADX81832.1]; SiH_1000 [ADX82351.1]; SiH_2486 [ADX83823.1]; SiH_0469 [ADX81834.1]; SiH_0457 [ADX81822.1]; SiH_0538 [ADX81901.1]; SiH_1693 [ADX83041.1]; SiH_2309 [ADX83649.1]; SiH_2507 [ADX83844.1]; SiH_0458 [ADX81823.1]; SiH_0478 (fragment) [ADX81843.1]; SiH_0534 [ADX81897.1]; SiH_0537 [ADX81900.1]; SiH_0543 (fragment) [ADX81905.1]
GT5 (1): SiH_1183 [ADX82532.1]
GT21 (1): SiH_0026 [ADX81398.1]
GT35 (1): SiH_0992 (possible fragment) [ADX82343.1]
GT66 (1): SiH_1127 [ADX82476.1]
GT115 (1): SiH_0284 [ADX81656.1]
CE9 (1): SiH_2594 [ADX83931.1]
CE14 (1): SiH_0973 [ADX82325.1]
CBM48+GH13 (2): SiH_0856 [ADX82209.1]; SiH_0857 [ADX82210.1]